# Chromatin organisation > post-translational histone modification > histone acetylation > NuA4 histone acetyltransferase complex > module shared with NuA4/SWR1 complexes > component YAF9

Organism: Actinidia chinensis
Source: MapMan bin assignment (PLAZA 5.0)

Genes assigned to this bin (3):
- Actinidia14057
- Actinidia17454
- Actinidia22986

Identifier: 12.3.1.1.5.2
Parent bin: Chromatin organisation > post-translational histone modification > histone acetylation > NuA4 histone acetyltransferase complex > module shared with NuA4/SWR1 complexes
